A KEGG organism pathway
Organism: Phyllostomus discolor (pale spear-nosed bat) (Eukaryotes > Animals > Mammals > Chiroptera)
The steps and any description are KEGG's general ones. This genome's genes are matched to them by orthology.

Interactions and regulation (reference wiring, genes placed by orthology):
- Key: -> activation, -| inhibition, => induced expression, =| repressed expression, --- binding, -+- dissociation, ..> indirect effect, -/- lost interaction, ... state change.
- STK11 -> PRKAA2/PRKAA1
- PRKAA2/PRKAA1 -> the complex of TSC2 + TSC1
- the complex of TSC2 + TSC1 -| RHEB
- RHEB -> the complex of RPTOR + MTOR + MLST8
- the complex of RPTOR + MTOR + MLST8 -| EIF4EBP1 (phosphorylation)
- EIF4EBP1 -| EIF4E/EIF4E2/EIF4E1B
- AMP -> PRKAA2/PRKAA1
- DDIT4 -> the complex of TSC2 + TSC1 (indirect effect)
- MTOR -> RPS6KB2/RPS6KB1 (phosphorylation)
- RPS6KB2/RPS6KB1 -> EIF4B; 114505282 [RP-S6e] (phosphorylation)
- EGF group (EGF, TGFA, EREG, AREG, FGF1, FGF2, FGF7, FGF5, FGF8, FGF3, FGF4, FGF10, FGF22, FGF17, FGF16, FGF20, FGF18, FGF6, FGF9, FGF19, FGF21, FGF23, NGF, BDNF, NTF3, NTF4, INS, IGF1, IGF2, PDGFA, PDGFB, PDGFD, PDGFC, CSF1, KITLG, FLT3LG, VEGFA, VEGFB, PGF, VEGFD, VEGFC, HGF, ANGPT1, ANGPT2, ANGPT4, EFNA4, EFNA1, EFNA3, EFNA5, EFNA2, GDNF, NRTN, ARTN, PSPN) -> EGFR group (EGFR, ERBB2, ERBB3, ERBB4, FGFR1, FGFR2, FGFR3, FGFR4, NGFR, NTRK1, NTRK2, INSR, IGF1R, PDGFRA, PDGFRB, CSF1R, KIT, FLT3, FLT1, FLT4, KDR, MET, TEK, EPHA2, RET, 114505286 [FLT1])
- EGFR group -> GRB2; IRS1
- GRB2 -> SOS2/SOS1
- SOS2/SOS1 -> HRAS/KRAS/NRAS
- HRAS/KRAS/NRAS -> RAF1; PIK3CA group (PIK3CA, PIK3CD, PIK3CB, PIK3R3, PIK3R1, PIK3R2)
- RAF1 -> MAP2K1/MAP2K2 (phosphorylation)
- MAP2K1/MAP2K2 -> MAPK3/MAPK1 (phosphorylation)
- PIK3CA group -> Phosphatidylinositol-3,4,5-trisphosphate
- Phosphatidylinositol-3,4,5-trisphosphate -> PDPK1; AKT1/AKT2/AKT3
- PDPK1 -> RPS6KB2/RPS6KB1; PRKCA; PKN1/PKN2/PKN3; SGK1/SGK2/SGK3; AKT1/AKT2/AKT3 (phosphorylation)
- AKT1/AKT2/AKT3 -> NOS3; CREB1 group (CREB1, ATF2, ATF4, CREB3L4, CREB3L1, CREB3L3, CREB3L2, CREB3, CREB5, ATF6B); IKBKG/CHUK/IKBKB; MDM2 (phosphorylation)
- AKT1/AKT2/AKT3 -| RAF1; GSK3B; CDKN1A; CDKN1B; FOXO3; BAD; CASP9; the complex of TSC2 + TSC1; NR4A1 (phosphorylation)
- AKT1/AKT2/AKT3 is linked to BRCA1 (relation type not given)
- GSK3B -| GYS1/GYS2; MYC; CCND1 (phosphorylation)
- CDKN1B -| the complex of CDK2/CDK4/CDK6 + CCND1 group (CCND1, CCND2, CCND3, CCNE1, CCNE2)
- CDKN1A -| the complex of CDK2/CDK4/CDK6 + CCND1 group
- BAD -| BCL2L1; BCL2
- FOXO3 => CDKN1B; RBL2; PCK2/PCK1; G6PC2/G6PC3/G6PC1; FASLG; BCL2L11
- NR4A1 -| RXRA; BCL2
- IKBKG/CHUK/IKBKB -> NFKB1/RELA (indirect effect)
- NFKB1/RELA => BCL2L1; MYB
- CREB1 group => BCL2; MCL1
- MDM2 -| TP53
- IRS1 -> PIK3CA group
- TLR2/TLR4 -> RAC1
- RAC1 -> PIK3CA group
- PPP2CB group (PPP2CB, PPP2CA, PPP2R1B, PPP2R1A, PPP2R2C, PPP2R2D, PPP2R2A, PPP2R2B, PPP2R3B, PPP2R3C, PPP2R3A, PPP2R5E, PPP2R5C, PPP2R5D, PPP2R5B, PPP2R5A, 114492852 [PPP2R2]) -| AKT1/AKT2/AKT3 (dephosphorylation)
- PRL group (PRL, OSM, IL2, IL3, IL6, IL4, IL7, IFNB1, EPO, CSF3, 114502866 [GH], 114490401 [IFNA], 114490854 [IFNA], 114502765 [IFNA], 114502773 [IFNA], 114503306 [IFNA]) -> the complex of GHR group (GHR, PRLR, OSMR, IL2RA, IL2RB, IL2RG, IL3RA, IL6R, IL4R, IL7R, IFNAR1, IFNAR2, EPOR, CSF3R, 114512581 [IL4R]) + JAK1/JAK2/JAK3
- the complex of CD19 + PIK3AP1 -> PIK3CA group
- SYK -> CD19 (phosphorylation)
- JAK1/JAK2/JAK3 -> PIK3CA group
- THEM4 -| AKT1/AKT2/AKT3
- VWF group (VWF, THBS1, THBS3, THBS2, THBS4, COMP, LAMC1, LAMB1, LAMA2, LAMA1, FN1, COL1A1, COL1A2, COL2A1, COL4A3, COL4A4, COL4A5, COL4A2, COL4A1, COL6A2, COL6A1, COL6A3, COL6A6, COL6A5, COL9A1, COL9A2, COL9A3, LAMA3, LAMA5, LAMA4, LAMB3, LAMB4, LAMC2, LAMC3, RELN, SPP1, VTN, TNXB, TNC, TNR, TNN, IBSP, 114501309 [COL6A], 114501494 [LAMB2], 114501843 [LAMB2]) -> the complex of ITGA2B group (ITGA2B, ITGA1, ITGA2, ITGA3, ITGA4, ITGA5, ITGA6, ITGAV, ITGA7, ITGA8, ITGA9, ITGA10, ITGA11) + ITGB1 group (ITGB1, ITGB3, ITGB4, ITGB5, ITGB6, ITGB7, ITGB8) + PTK2
- PTK2 -> PIK3CA group
- MAGI1/MAGI2 -> PTEN
- PTEN -| Phosphatidylinositol-3,4,5-trisphosphate (dephosphorylation)
- the complex of HSP90AA1/HSP90AB1/HSP90B1 + CDC37 -> AKT1/AKT2/AKT3
- CRTC2/114490749 [CRTC2] -> AKT1/AKT2/AKT3 (phosphorylation)
- PHLPP2/PHLPP1 -| AKT1/AKT2/AKT3 (dephosphorylation)
- TCL1A -> AKT1/AKT2/AKT3
- YWHAQ group (YWHAQ, YWHAB, YWHAZ, YWHAE, YWHAG, YWHAH) -| FOXO3; BAD
- the complex of GNB1 group (GNB1, GNB2, GNB3, GNB4, GNB5, GNG2, GNG3, GNG4, GNG5, GNG7, GNG8, GNG10, GNG11, GNG12, GNG14, GNG13, GNGT1, GNGT2, 114491310 [GNG5], 114503330 [GNG5], 114503354 [GNG5], 114509205 [GNG5], 118501090 [GNG10]) + F2R group (F2R, CHRM1, CHRM2, LPAR1, LPAR3, LPAR4, LPAR5, LPAR6) -> PIK3R5/PIK3R6/114507668 [PIK3CG]
- PIK3R5/PIK3R6/114507668 [PIK3CG] -> Phosphatidylinositol-3,4,5-trisphosphate

Genes:
- GYS1 (114511006): glycogen [starch] synthase, muscle isoform X1 [K00693; EC 2.4.1.11]
- GYS2 (114513100): glycogen [starch] synthase, liver [K00693; EC 2.4.1.11]
- PIK3CA (114490993): LOW QUALITY PROTEIN: phosphatidylinositol 4,5-bisphosphate 3-kinase catalytic subunit alpha isoform [K00922; EC 2.7.1.153]
- PIK3CD (114497407): phosphatidylinositol 4,5-bisphosphate 3-kinase catalytic subunit delta isoform isoform X1 [K00922; EC 2.7.1.153]
- PIK3CB (114501452): phosphatidylinositol 4,5-bisphosphate 3-kinase catalytic subunit beta isoform isoform X1 [K00922; EC 2.7.1.153]
- G6PC2 (114495657): glucose-6-phosphatase 2 isoform X1 [K01084; EC 3.1.3.9]
- G6PC3 (114503171): glucose-6-phosphatase 3 isoform X1 [K01084; EC 3.1.3.9]
- G6PC1 (114503377): glucose-6-phosphatase [K01084; EC 3.1.3.9]
- PTEN (114497080): phosphatidylinositol 3,4,5-trisphosphate 3-phosphatase and dual-specificity protein phosphatase PTEN [K01110; EC 3.1.3.16, 3.1.3.48, 3.1.3.67]
- PCK2 (114492345): phosphoenolpyruvate carboxykinase [GTP], mitochondrial isoform X1 [K01596; EC 4.1.1.32]
- PCK1 (114506378): phosphoenolpyruvate carboxykinase, cytosolic [GTP] [K01596; EC 4.1.1.32]
- CDK4 (114512697): cyclin-dependent kinase 4 [K02089; EC 2.7.11.22]
- CDK6 (114507954): cyclin-dependent kinase 6 [K02091; EC 2.7.11.22]
- BAD (114499526): bcl2-associated agonist of cell death isoform X2 [K02158]
- BCL2 (114507071): apoptosis regulator Bcl-2 [K02161]
- CDK2 (114513129): cyclin-dependent kinase 2 isoform X1 [K02206; EC 2.7.11.22]
- MCL1 (114488771): induced myeloid leukemia cell differentiation protein Mcl-1 isoform X1 [K02539]
- NFKB1 (114492465): nuclear factor NF-kappa-B p105 subunit isoform X3 [K02580]
- NGF (114488932): beta-nerve growth factor [K02582]
- NGFR (114504180): tumor necrosis factor receptor superfamily member 16 [K02583]
- PIK3R3 (114496100): phosphatidylinositol 3-kinase regulatory subunit gamma isoform X1 [K02649]
- PIK3R1 (114501063): phosphatidylinositol 3-kinase regulatory subunit alpha isoform X1 [K02649]
- PIK3R2 (114502559): phosphatidylinositol 3-kinase regulatory subunit beta [K02649]
- PRKCA (114502829): protein kinase C alpha type [K02677; EC 2.7.11.13]
- HRAS (114499504): GTPase HRas isoform X2 [K02833]
- 114505282: 40S ribosomal protein S6-like [K02991]
- GSK3B (114490568): glycogen synthase kinase-3 beta isoform X1 [K03083; EC 2.7.11.26]
- SOS2 (114493440): LOW QUALITY PROTEIN: son of sevenless homolog 2 [K03099]
- SOS1 (114499241): son of sevenless homolog 1 isoform X1 [K03099]
- NTRK1 (114489015): high affinity nerve growth factor receptor isoform X1 [K03176; EC 2.7.10.1]
- EIF4B (114514120): eukaryotic translation initiation factor 4B isoform X1 [K03258]
- EIF4E (114491727): eukaryotic translation initiation factor 4E [K03259]
- EIF4E2 (114494253): eukaryotic translation initiation factor 4E type 2 isoform X2 [K03259]
- EIF4E1B (114510367): eukaryotic translation initiation factor 4E type 1B [K03259]
- PPP2R1B (114499532): serine/threonine-protein phosphatase 2A 65 kDa regulatory subunit A beta isoform isoform X1 [K03456]
- PPP2R1A (114511113): serine/threonine-protein phosphatase 2A 65 kDa regulatory subunit A alpha isoform isoform X1 [K03456]
- VWF (114513096): von Willebrand factor isoform X1 [K03900]
- F2R (114497723): proteinase-activated receptor 1 isoform X1 [K03914]
- HSP90AA1 (114491678): heat shock protein HSP 90-alpha [K04079]
- HSP90AB1 (114494561): heat shock protein HSP 90-beta [K04079]
- CHRM1 (114500732): muscarinic acetylcholine receptor M1 [K04129]
- CHRM2 (114507875): muscarinic acetylcholine receptor M2 [K04130]
- LPAR6 (114508471): lysophosphatidic acid receptor 6 [K04273]
- LPAR4 (114505144): lysophosphatidic acid receptor 4 [K04275]
- LPAR1 (114502862): lysophosphatidic acid receptor 1 [K04289]
- LPAR3 (114497320): lysophosphatidic acid receptor 3 [K04294]
- GNG12 (114497469): guanine nucleotide-binding protein G(I)/G(S)/G(O) subunit gamma-12 [K04347]
- GNG14 (114503935): putative guanine nucleotide-binding protein G(I)/G(S)/G(O) subunit gamma-14 isoform X2 [K04347]
- PPP2R2C (114492681): protein phosphatase 2, regulatory subunit B, gamma isoform X1 [K04354]
- 114492852: LOW QUALITY PROTEIN: serine/threonine-protein phosphatase 2A 55 kDa regulatory subunit B delta isoform-like [K04354]
- PPP2R2D (114496579): serine/threonine-protein phosphatase 2A 55 kDa regulatory subunit B delta isoform isoform X1 [K04354]
- PPP2R2A (114502259): serine/threonine-protein phosphatase 2A 55 kDa regulatory subunit B alpha isoform isoform X1 [K04354]
- PPP2R2B (114509286): serine/threonine-protein phosphatase 2A 55 kDa regulatory subunit B beta isoform isoform X1 [K04354]
- BDNF (114500881): brain-derived neurotrophic factor [K04355]
- NTF3 (114513165): neurotrophin-3 [K04356]
- EGF (114492590): pro-epidermal growth factor isoform X1 [K04357]
- FGF7 (114491712): fibroblast growth factor 7 [K04358]
- FGF5 (114493120): fibroblast growth factor 5 [K04358]
- FGF8 (114496691): fibroblast growth factor 8 isoform X1 [K04358]
- FGF3 (114499168): fibroblast growth factor 3 [K04358]
- FGF4 (114500857): fibroblast growth factor 4 [K04358]
- FGF10 (114501717): fibroblast growth factor 10 [K04358]
- FGF22 (114503602): LOW QUALITY PROTEIN: fibroblast growth factor 22 [K04358]
- FGF17 (114504014): fibroblast growth factor 17 [K04358]
- FGF16 (114505270): fibroblast growth factor 16 [K04358]
- FGF20 (114508944): fibroblast growth factor 20 [K04358]
- FGF18 (114509809): fibroblast growth factor 18 [K04358]
- FGF6 (114512610): fibroblast growth factor 6 [K04358]
- FGF9 (114514054): fibroblast growth factor 9 [K04358]
- PDGFA (114510403): platelet-derived growth factor subunit A isoform X2 [K04359]
- NTRK2 (114492084): BDNF/NT-3 growth factors receptor isoform X1 [K04360; EC 2.7.10.1]
- EGFR (114507607): epidermal growth factor receptor [K04361; EC 2.7.10.1]
- FGFR1 (114508370): fibroblast growth factor receptor 1 isoform X5 [K04362; EC 2.7.10.1]
- PDGFRA (114493180): platelet-derived growth factor receptor alpha isoform X2 [K04363; EC 2.7.10.1]
- GRB2 (114503433): growth factor receptor-bound protein 2 [K04364]
- RAF1 (114501905): RAF proto-oncogene serine/threonine-protein kinase [K04366; EC 2.7.11.1]
- MAP2K1 (114491735): dual specificity mitogen-activated protein kinase kinase 1 isoform X1 [K04368; EC 2.7.12.2]
- MAP2K2 (114503388): dual specificity mitogen-activated protein kinase kinase 2 [K04369; EC 2.7.12.2]
- MAPK3 (114496946): mitogen-activated protein kinase 3 [K04371; EC 2.7.11.24]
- MAPK1 (114510156): mitogen-activated protein kinase 1 [K04371; EC 2.7.11.24]
- ATF4 (114512782): cyclic AMP-dependent transcription factor ATF-4 [K04374]
- MYC (114514698): myc proto-oncogene protein [K04377]
- PPP2CB (114508871): serine/threonine-protein phosphatase 2A catalytic subunit beta isoform [K04382; EC 3.1.3.16]
- PPP2CA (114509174): serine/threonine-protein phosphatase 2A catalytic subunit alpha isoform [K04382; EC 3.1.3.16]
- FASLG (114512032): tumor necrosis factor ligand superfamily member 6 [K04389]
- RAC1 (114509515): ras-related C3 botulinum toxin substrate 1 isoform X1 [K04392]
- CASP9 (114497767): caspase-9 [K04399; EC 3.4.22.62]
- JAK2 (114496018): tyrosine-protein kinase JAK2 [K04447; EC 2.7.10.2]
- ATF2 (114495679): cyclic AMP-dependent transcription factor ATF-2 isoform X1 [K04450]
- TP53 (114515376): cellular tumor antigen p53 isoform X1 [K04451]
- AKT1 (114492688): RAC-alpha serine/threonine-protein kinase [K04456; EC 2.7.11.1]
- AKT2 (114510957): RAC-beta serine/threonine-protein kinase [K04456; EC 2.7.11.1]
- AKT3 (114512350): RAC-gamma serine/threonine-protein kinase [K04456; EC 2.7.11.1]
- NR4A1 (114513257): nuclear receptor subfamily 4 group A member 1 [K04465]
- CHUK (114496345): inhibitor of nuclear factor kappa-B kinase subunit alpha isoform X1 [K04467; EC 2.7.11.10]
- CCND1 (114500683): G1/S-specific cyclin-D1 [K04503]
- INS (114500824): insulin [K04526]
- INSR (114509225): LOW QUALITY PROTEIN: insulin receptor [K04527; EC 2.7.10.1]
- GNB1 (114497196): guanine nucleotide-binding protein G(I)/G(S)/G(T) subunit beta-1 [K04536]
- GNB2 (114496264): guanine nucleotide-binding protein G(I)/G(S)/G(T) subunit beta-2 isoform X1 [K04537]
- GNB4 (114490635): guanine nucleotide-binding protein subunit beta-4 [K04538]
- GNB5 (114492968): guanine nucleotide-binding protein subunit beta-5 isoform X2 [K04539]
- GNG3 (114499738): guanine nucleotide-binding protein G(I)/G(S)/G(O) subunit gamma-3 [K04540]
- GNG4 (114512408): guanine nucleotide-binding protein G(I)/G(S)/G(O) subunit gamma-4 [K04541]
- 114491310: guanine nucleotide-binding protein G(I)/G(S)/G(O) subunit gamma-5-like [K04542]
- GNG5 (114497279): guanine nucleotide-binding protein G(I)/G(S)/G(O) subunit gamma-5 [K04542]
- 114503330: guanine nucleotide-binding protein G(I)/G(S)/G(O) subunit gamma-5-like [K04542]
- 114503354: guanine nucleotide-binding protein G(I)/G(S)/G(O) subunit gamma-5-like [K04542]
- 114509205: guanine nucleotide-binding protein G(I)/G(S)/G(O) subunit gamma-5-like [K04542]
- GNG7 (114504035): guanine nucleotide-binding protein G(I)/G(S)/G(O) subunit gamma-7 [K04543]
- GNG8 (114511666): guanine nucleotide-binding protein G(I)/G(S)/G(O) subunit gamma-8 [K04544]
- GNG10 (114510782): guanine nucleotide-binding protein G(I)/G(S)/G(O) subunit gamma-10 [K04545]
- 118501090: guanine nucleotide-binding protein G(I)/G(S)/G(O) subunit gamma-10 [K04545]
- GNG11 (114507650): guanine nucleotide-binding protein G(I)/G(S)/G(O) subunit gamma-11 [K04546]
- GNG13 (114498108): guanine nucleotide-binding protein G(I)/G(S)/G(O) subunit gamma-13 [K04547]
- GNGT1 (114508174): guanine nucleotide-binding protein G(T) subunit gamma-T1 [K04548]
- GNGT2 (114504102): guanine nucleotide-binding protein G(I)/G(S)/G(O) subunit gamma-T2 [K04549]
- BCL2L1 (114506927): bcl-2-like protein 1 [K04570]
- THBS3 (114489188): thrombospondin-3 [K04659]
- THBS2 (114490078): thrombospondin-2 isoform X1 [K04659]
- THBS4 (114498468): thrombospondin-4 [K04659]
- COMP (114503147): cartilage oligomeric matrix protein isoform X2 [K04659]
- RPS6KB2 (114499422): ribosomal protein S6 kinase beta-2 [K04688; EC 2.7.11.1]
- RPS6KB1 (114502684): ribosomal protein S6 kinase beta-1 isoform X1 [K04688; EC 2.7.11.1]
- RELA (114499888): transcription factor p65 [K04735]
- IL3 (114510347): interleukin-3 [K04736]
- IL3RA (114489875): interleukin-3 receptor subunit alpha [K04737]
- IL6R (114489094): interleukin-6 receptor subunit alpha isoform X1 [K05055]
- OSMR (114511461): oncostatin-M-specific receptor subunit beta isoform X1 [K05057]
- CSF3R (114497355): granulocyte colony-stimulating factor receptor isoform X1 [K05061]
- IL2RA (114491940): interleukin-2 receptor subunit alpha [K05068]
- IL2RB (114513750): interleukin-2 receptor subunit beta [K05069]
- IL2RG (114504996): cytokine receptor common subunit gamma isoform X2 [K05070]
- 114512581: interleukin 4 receptor [K05071]
- IL4R (114512758): interleukin-4 receptor subunit alpha isoform X1 [K05071]
- IL7R (114506652): interleukin-7 receptor subunit alpha [K05072]
- EPOR (114503014): LOW QUALITY PROTEIN: erythropoietin receptor [K05079]
- GHR (114510955): growth hormone receptor [K05080]
- PRLR (114509172): prolactin receptor isoform X1 [K05081]
- ERBB2 (114502459): receptor tyrosine-protein kinase erbB-2 isoform X1 [K05083; EC 2.7.10.1]
- ERBB3 (114512713): receptor tyrosine-protein kinase erbB-3 [K05084; EC 2.7.10.1]
- ERBB4 (114494770): receptor tyrosine-protein kinase erbB-4 isoform X1 [K05085; EC 2.7.10.1]
- IGF1R (114488551): insulin-like growth factor 1 receptor isoform X2 [K05087; EC 2.7.10.1]
- PDGFRB (114509632): platelet-derived growth factor receptor beta isoform X1 [K05089; EC 2.7.10.1]
- CSF1R (114509447): macrophage colony-stimulating factor 1 receptor [K05090; EC 2.7.10.1]
- KIT (114491666): mast/stem cell growth factor receptor Kit isoform X1 [K05091; EC 2.7.10.1]
- FLT3 (114489000): receptor-type tyrosine-protein kinase FLT3 [K05092; EC 2.7.10.1]
- FGFR2 (114496712): fibroblast growth factor receptor 2 isoform X8 [K05093; EC 2.7.10.1]
- FGFR3 (114489924): fibroblast growth factor receptor 3 isoform X1 [K05094; EC 2.7.10.1]
- FGFR4 (114509287): fibroblast growth factor receptor 4 isoform X1 [K05095; EC 2.7.10.1]
- FLT1 (114489006): vascular endothelial growth factor receptor 1 [K05096; EC 2.7.10.1]
- 114505286: vascular endothelial growth factor receptor kdr-like [K05096; EC 2.7.10.1]
- FLT4 (114509396): vascular endothelial growth factor receptor 3 isoform X1 [K05097; EC 2.7.10.1]
- KDR (114492293): vascular endothelial growth factor receptor 2 [K05098; EC 2.7.10.1]
- MET (114507559): hepatocyte growth factor receptor [K05099; EC 2.7.10.1]
- EPHA2 (114497190): ephrin type-A receptor 2 isoform X2 [K05103; EC 2.7.10.1]
- TEK (114498561): angiopoietin-1 receptor isoform X1 [K05121; EC 2.7.10.1]
- RET (114497427): LOW QUALITY PROTEIN: proto-oncogene tyrosine-protein kinase receptor Ret [K05126; EC 2.7.10.1]
- IFNAR1 (114490062): interferon alpha/beta receptor 1 [K05130]
- IFNAR2 (114490003): interferon alpha/beta receptor 2 [K05131]
- IL6 (114508090): interleukin-6 isoform X1 [K05405]
- 114490401: interferon alpha [K05414]
- 114490854: interferon alpha [K05414]
- 114502765: interferon alpha [K05414]
- 114502773: interferon alpha [K05414]
- 114503306: interferon alpha [K05414]
- IFNB1 (114512515): interferon beta [K05415]
- OSM (114510381): oncostatin-M [K05418]
- CSF3 (114503848): granulocyte colony-stimulating factor [K05423]
- IL2 (114502552): interleukin-2 [K05429]
- IL4 (114510341): interleukin-4 [K05430]
- IL7 (114501947): LOW QUALITY PROTEIN: interleukin-7 [K05431]
- EPO (114506763): erythropoietin [K05437]
- 114502866: growth hormone [K05438]
- PRL (114497751): prolactin [K05439]
- VEGFA (114494974): vascular endothelial growth factor A [K05448]
- VEGFD (114505353): vascular endothelial growth factor D isoform X1 [K05449]
- VEGFC (114508695): vascular endothelial growth factor C isoform X2 [K05449]
- PDGFD (114500653): platelet-derived growth factor D isoform X1 [K05450]
- PDGFC (114504215): platelet-derived growth factor C [K05450]
- GDNF (114506691): glial cell line-derived neurotrophic factor isoform X1 [K05452]
- CSF1 (114489238): macrophage colony-stimulating factor 1 isoform X1 [K05453]
- FLT3LG (114511215): fms-related tyrosine kinase 3 ligand isoform X1 [K05454]
- IGF1 (114513472): insulin-like growth factor I isoform X1 [K05459]
- HGF (114507737): hepatocyte growth factor isoform X1 [K05460]
- KITLG (114512953): kit ligand isoform X1 [K05461]
- EFNA4 (114488819): ephrin-A4 isoform X1 [K05462]
- EFNA1 (114489065): ephrin-A1 [K05462]
- EFNA3 (114489207): ephrin-A3 isoform X1 [K05462]
- EFNA5 (114493256): ephrin-A5 isoform X1 [K05462]
- EFNA2 (114504216): ephrin-A2 [K05462]
- ANGPT1 (114514762): angiopoietin-1 isoform X1 [K05465]
- ANGPT2 (114508628): LOW QUALITY PROTEIN: angiopoietin-2 [K05466]
- ANGPT4 (114506095): angiopoietin-4 isoform X2 [K05467]
- MAGI2 (114507725): atrophin-1 interacting protein 1 [K05629]
- MAGI1 (114501349): membrane-associated guanylate kinase, WW and PDZ domain-containing protein 1 isoform X19 [K05631]
- LAMC1 (114511861): laminin subunit gamma-1 [K05635]
- LAMB1 (114507258): laminin subunit beta-1 isoform X1 [K05636]
- LAMA2 (114494110): laminin subunit alpha-2 isoform X3 [K05637]
- LAMA1 (114506016): laminin subunit alpha-1 [K05637]
- FN1 (114495587): fibronectin isoform X1 [K05717]
- ITGB1 (114493428): integrin beta-1 [K05719]
- PTK2 (114514474): focal adhesion kinase 1 isoform X9 [K05725; EC 2.7.10.2]
- SYK (114512580): tyrosine-protein kinase SYK isoform X1 [K05855; EC 2.7.10.2]
- CREB1 (114495167): cyclic AMP-responsive element-binding protein 1 isoform X1 [K05870]
- PKN1 (114502616): serine/threonine-protein kinase N1 isoform X2 [K06071; EC 2.7.11.13]
- COL1A1 (114502599): collagen alpha-1(I) chain isoform X1 [K06236]
- COL1A2 (114507267): collagen alpha-2(I) chain [K06236]
- COL4A3 (114494352): collagen alpha-3(IV) chain [K06237]
- COL4A4 (114494505): collagen alpha-4(IV) chain [K06237]
- COL4A5 (114504732): collagen alpha-5(IV) chain [K06237]
- COL4A2 (114508651): collagen alpha-2(IV) chain [K06237]
- COL4A1 (114508652): LOW QUALITY PROTEIN: collagen alpha-1(IV) chain [K06237]
- COL6A2 (114489752): collagen alpha-2(VI) chain isoform X1 [K06238]
- COL6A1 (114489776): collagen alpha-1(VI) chain [K06238]
- COL6A3 (114495358): collagen alpha-3(VI) chain [K06238]
- 114501309: LOW QUALITY PROTEIN: collagen alpha-4(VI) chain-like [K06238]
- COL6A6 (114501310): collagen alpha-6(VI) chain [K06238]
- COL6A5 (114502081): collagen alpha-5(VI) chain [K06238]
- LAMA3 (114505994): laminin subunit alpha-3 isoform X1 [K06240]
- LAMA5 (114506151): laminin subunit alpha-5 isoform X1 [K06240]
- LAMA4 (114494202): laminin subunit alpha-4 isoform X2 [K06241]
- 114501494: laminin, beta 2 [K06243]
- 114501843: laminin, beta 2 [K06243]
- LAMB3 (114511982): laminin subunit beta-3 [K06244]
- LAMB4 (114507991): laminin subunit beta-4 isoform X1 [K06245]
- LAMC2 (114511950): laminin subunit gamma-2 [K06246]
- LAMC3 (114501471): LOW QUALITY PROTEIN: laminin subunit gamma-3 [K06247]
- RELN (114507521): reelin isoform X2 [K06249; EC 3.4.21.-]
- SPP1 (114492326): osteopontin [K06250]
- VTN (114503368): vitronectin isoform X2 [K06251]
- TNXB (114494913): tenascin-X isoform X1 [K06252]
- TNC (114496643): tenascin isoform X1 [K06252]
- TNR (114511932): tenascin-R [K06252]
- TNN (114512139): tenascin-N isoform X1 [K06252]
- IBSP (114493261): integrin binding sialoprotein [K06253]
- PDPK1 (114495251): 3-phosphoinositide-dependent protein kinase 1 isoform X1 [K06276; EC 2.7.11.1]
- CD19 (114491144): B-lymphocyte antigen CD19 [K06465]
- ITGA2B (114503130): integrin alpha-IIb [K06476]
- ITGA1 (114508136): integrin alpha-1 [K06480]
- ITGA2 (114508297): integrin alpha-2 [K06481]
- ITGA3 (114502639): LOW QUALITY PROTEIN: integrin alpha-3 [K06482]
- ITGA4 (114494684): integrin alpha-4 isoform X1 [K06483]
- ITGA5 (114512748): integrin alpha-5 [K06484]
- ITGA6 (114494031): integrin alpha-6 isoform X1 [K06485]
- ITGAV (114493963): integrin alpha-V isoform X1 [K06487]
- ITGB3 (114504197): integrin beta-3 [K06493]
- ITGB4 (114502542): integrin beta-4 isoform X3 [K06525]
- ITGA7 (114513618): integrin alpha-7 isoform X4 [K06583]
- ITGA8 (114493248): integrin alpha-8 [K06584]
- ITGA9 (114501968): integrin alpha-9 [K06585]
- ITGA10 (114488787): integrin alpha-10 isoform X1 [K06586]
- ITGA11 (114492185): LOW QUALITY PROTEIN: integrin alpha-11 [K06587]
- ITGB5 (114490541): integrin beta-5 [K06588]
- ITGB6 (114495639): integrin beta-6 isoform X1 [K06589]
- ITGB7 (114513024): integrin beta-7 [K06590]
- ITGB8 (114507565): integrin beta-8 isoform X1 [K06591]
- CDKN1B (114512889): cyclin-dependent kinase inhibitor 1B [K06624]
- CDKN1A (114494317): cyclin-dependent kinase inhibitor 1 [K06625]
- CCNE1 (114490138): G1/S-specific cyclin-E1 isoform X1 [K06626]
- CCNE2 (114514877): G1/S-specific cyclin-E2 isoform X1 [K06626]
- YWHAE (114502329): 14-3-3 protein epsilon isoform X1 [K06630]
- MDM2 (114513642): E3 ubiquitin-protein ligase Mdm2 isoform X1 [K06643; EC 2.3.2.27]
- PRKAA2 (114497366): 5'-AMP-activated protein kinase catalytic subunit alpha-2 [K07198; EC 2.7.11.31]
- PRKAA1 (114500636): 5'-AMP-activated protein kinase catalytic subunit alpha-1 isoform X1 [K07198; EC 2.7.11.31]
- MTOR (114496034): serine/threonine-protein kinase mTOR [K07203; EC 2.7.11.1]
- RPTOR (114502272): regulatory-associated protein of mTOR [K07204]
- EIF4EBP1 (114508926): eukaryotic translation initiation factor 4E-binding protein 1 [K07205]
- TSC1 (114502990): LOW QUALITY PROTEIN: hamartin [K07206]
- TSC2 (114509258): tuberin isoform X7 [K07207]
- RHEB (114507715): GTP-binding protein Rheb [K07208]
- IKBKB (114508493): inhibitor of nuclear factor kappa-B kinase subunit beta isoform X1 [K07209; EC 2.7.11.10]
- IKBKG (114504586): NF-kappa-B essential modulator isoform X1 [K07210]
- STK11 (114504186): serine/threonine-protein kinase STK11 isoform X2 [K07298; EC 2.7.11.1]
- GNB3 (114512641): guanine nucleotide-binding protein G(I)/G(S)/G(T) subunit beta-3 [K07825]
- GNG2 (114492498): guanine nucleotide-binding protein G(I)/G(S)/G(O) subunit gamma-2 [K07826]
- KRAS (114512682): GTPase KRas isoform X1 [K07827]
- NRAS (114489186): GTPase NRas [K07828]
- COL9A1 (114494431): collagen alpha-1(IX) chain isoform X1 [K08131]
- COL9A2 (114496697): collagen alpha-2(IX) chain [K08131]
- COL9A3 (114506209): collagen alpha-3(IX) chain isoform X1 [K08131]
- MLST8 (114498939): target of rapamycin complex subunit LST8 [K08266]
- DDIT4 (114496737): DNA-damage-inducible transcript 4 [K08270]
- LPAR5 (114513708): lysophosphatidic acid receptor 5 [K08390]
- RXRA (114507768): retinoic acid receptor RXR-alpha isoform X1 [K08524]
- TGFA (114498679): protransforming growth factor alpha [K08774]
- CREB5 (114508223): cyclic AMP-responsive element-binding protein 5 isoform X2 [K09047]
- CREB3L4 (114488748): cyclic AMP-responsive element-binding protein 3-like protein 4 [K09048]
- CREB3L1 (114499717): cyclic AMP-responsive element-binding protein 3-like protein 1 isoform X2 [K09048]
- CREB3L3 (114503508): cyclic AMP-responsive element-binding protein 3-like protein 3 isoform X1 [K09048]
- CREB3L2 (114508155): cyclic AMP-responsive element-binding protein 3-like protein 2 isoform X1 [K09048]
- CREB3 (114509629): cyclic AMP-responsive element-binding protein 3 isoform X3 [K09048]
- ATF6B (114495166): cyclic AMP-dependent transcription factor ATF-6 beta isoform X2 [K09049]
- FOXO3 (114495287): forkhead box protein O3 [K09408]
- MYB (114495453): transcriptional activator Myb isoform X1 [K09420]
- HSP90B1 (114512720): endoplasmin [K09487]
- CDC37 (114502269): cell division cycle protein 37 [K09554]
- AREG (114491364): amphiregulin [K09782]
- EREG (114491881): proepiregulin [K09784]
- CCND2 (114514087): G1/S-specific cyclin-D2 [K10151]
- CCND3 (114494075): G1/S-specific cyclin-D3 isoform X1 [K10152]
- TLR2 (114503036): toll-like receptor 2 [K10159]
- TLR4 (114510836): toll-like receptor 4 isoform X2 [K10160]
- TCL1A (114492125): T-cell leukemia/lymphoma 1A [K10167]
- BRCA1 (114502888): breast cancer type 1 susceptibility protein isoform X2 [K10605; EC 2.3.2.27]
- JAK1 (114498103): tyrosine-protein kinase JAK1 [K11217; EC 2.7.10.2]
- JAK3 (114503157): tyrosine-protein kinase JAK3 isoform X1 [K11218; EC 2.7.10.2]
- PPP2R3B (114489878): serine/threonine-protein phosphatase 2A regulatory subunit B'' subunit beta isoform X1 [K11583]
- PPP2R3C (114492604): serine/threonine-protein phosphatase 2A regulatory subunit B'' subunit gamma [K11583]
- PPP2R3A (114502139): serine/threonine-protein phosphatase 2A regulatory subunit B'' subunit alpha isoform X1 [K11583]
- PPP2R5E (114492375): serine/threonine-protein phosphatase 2A 56 kDa regulatory subunit epsilon isoform [K11584]
- PPP2R5C (114493014): serine/threonine-protein phosphatase 2A 56 kDa regulatory subunit gamma isoform isoform X1 [K11584]
- PPP2R5D (114495708): serine/threonine-protein phosphatase 2A 56 kDa regulatory subunit delta isoform [K11584]
- PPP2R5B (114500382): serine/threonine-protein phosphatase 2A 56 kDa regulatory subunit beta isoform [K11584]
- PPP2R5A (114511826): serine/threonine-protein phosphatase 2A 56 kDa regulatory subunit alpha isoform isoform X1 [K11584]
- PIK3AP1 (114497691): phosphoinositide 3-kinase adapter protein 1 [K12230]
- NTF4 (114511572): neurotrophin-4 [K12457]
- NOS3 (114508069): nitric oxide synthase, endothelial [K13242; EC 1.14.13.39]
- SGK1 (114494180): serine/threonine-protein kinase Sgk1 isoform X1 [K13302; EC 2.7.11.1]
- SGK2 (114506597): serine/threonine-protein kinase Sgk2 isoform X1 [K13303; EC 2.7.11.1]
- SGK3 (114514744): serine/threonine-protein kinase Sgk3 isoform X1 [K13304; EC 2.7.11.1]
- IGF2 (114500628): insulin-like growth factor II isoform X2 [K13769]
- IRS1 (114494358): insulin receptor substrate 1 [K16172]
- YWHAQ (114499297): 14-3-3 protein theta [K16197]
- YWHAB (114506321): 14-3-3 protein beta/alpha [K16197]
- YWHAZ (114514896): 14-3-3 protein zeta/delta [K16197]
- YWHAG (114491537): 14-3-3 protein gamma [K16198]
- YWHAH (114509226): 14-3-3 protein eta [K16198]
- RBL2 (114488173): retinoblastoma-like protein 2 [K16332]
- CRTC2 (114488806): CREB-regulated transcription coactivator 2 isoform X1 [K16333]
- 114490749: LOW QUALITY PROTEIN: CREB-regulated transcription coactivator 2-like [K16333]
- THEM4 (114489007): acyl-coenzyme A thioesterase THEM4 isoform X2 [K16339; EC 3.1.2.2]
- PHLPP2 (114488081): PH domain leucine-rich repeat-containing protein phosphatase 2 isoform X1 [K16340; EC 3.1.3.16]
- PHLPP1 (114506630): PH domain leucine-rich repeat-containing protein phosphatase 1 [K16340; EC 3.1.3.16]
- BCL2L11 (114500015): bcl-2-like protein 11 isoform X1 [K16341]
- THBS1 (114491731): thrombospondin-1 isoform X1 [K16857]
- VEGFB (114499451): vascular endothelial growth factor B isoform X2 [K16858]
- PGF (114492659): placenta growth factor isoform X1 [K16859]
- PDGFB (114514158): platelet-derived growth factor subunit B isoform X2 [K17386]
- FGF1 (114510422): fibroblast growth factor 1 isoform X1 [K18496]
- FGF2 (114502553): fibroblast growth factor 2 [K18497]
- COL2A1 (114512963): collagen alpha-1(II) chain isoform X2 [K19719]
- 114507668: phosphatidylinositol 4,5-bisphosphate 3-kinase catalytic subunit gamma isoform isoform X1 [K21289; EC 2.7.1.153]
- PIK3R5 (114515075): phosphoinositide-3-kinase regulatory subunit 5/6 [K21290]
- PIK3R6 (114515161): phosphoinositide-3-kinase regulatory subunit 5/6 [K21290]
- FGF23 (114514005): fibroblast growth factor 23 [K22428]
- FGF21 (114510830): fibroblast growth factor 21 [K22429]
- FGF19 (114499167): fibroblast growth factor 19 [K22603]
- PKN2 (114498115): serine/threonine-protein kinase N2 isoform X1 [K23691; EC 2.7.11.13]
- PKN3 (114497370): serine/threonine-protein kinase N3 isoform X1 [K23692; EC 2.7.11.13]
- NRTN (114504302): neurturin isoform X2 [K25414]
- ARTN (114497958): artemin isoform X2 [K25415]
- PSPN (114502312): persephin [K25416]

This pathway is PI3K-Akt signaling pathway - Phyllostomus discolor (pale spear-nosed bat).
KEGG pathway pdic04151
Class: Environmental Information Processing > Signal transduction

The phosphatidylinositol 3' -kinase(PI3K)-Akt signaling pathway is activated by many types of cellular stimuli or toxic insults and regulates fundamental cellular functions such as transcription, translation, proliferation, growth, and survival. The binding of growth factors to their receptor tyrosine kinase (RTK) or G protein-coupled receptors (GPCR) stimulates class Ia and Ib PI3K isoforms, respectively. PI3K catalyzes the production of phosphatidylinositol-3,4,5-triphosphate (PIP3) at the cell membrane. PIP3 in turn serves as a second messenger that helps to activate Akt. Once active, Akt can control key cellular processes by phosphorylating substrates involved in apoptosis, protein synthesis, metabolism, and cell cycle.
